Methionine and cysteine metabolism in Bacteroides acidifaciens ERR2221208
Subsystem of AGORA2 Bacteroides acidifaciens ERR2221208, a genome-scale metabolic model of Bacteroides acidifaciens ERR2221208, version 2.01. It holds 14 reactions and 13 genes.

1. Adenosylhomocysteinase, EC 3.3.1.1
   S-Adenosyl-L-homocysteine + H2O <-> Adenosine + L-homocysteine  (cytosol)
   Genes: ERR2221208.contigs.RAST.CDS.1582

2. O-Acetyl-L-homoserine acetate-lyase, EC 2.5.1.49
   O-Acetyl-L-homoserine + Reduced thioredoxin + thiosulfate(2-) <-> Acetate + H+ + L-homocysteine + Sulfite + Oxidized thioredoxin  (cytosol)
   Genes: ERR2221208.contigs.RAST.CDS.837 or ERR2221208.contigs.RAST.CDS.1815

3. cysteine synthase (Thiosulfate), EC 2.5.1.47
   O-Acetyl-L-serine + Reduced thioredoxin + thiosulfate(2-) <-> Acetate + L-cysteine + H+ + Sulfite + Oxidized thioredoxin  (cytosol)
   Genes: ERR2221208.contigs.RAST.CDS.3359 or ERR2221208.contigs.RAST.CDS.1221

4. Cysteine Desulfhydrase, EC 4.4.1.1
   L-cysteine + H2O -> Hydrogen sulfide + Ammonium + Pyruvate  (cytosol)
   Genes: ERR2221208.contigs.RAST.CDS.3505

5. O-acetylhomoserine (thiol)-lyase, EC 2.5.1.49
   O-Acetyl-L-homoserine + Hydrogen sulfide -> Acetate + H+ + L-homocysteine  (cytosol)
   Genes: ERR2221208.contigs.RAST.CDS.837 or ERR2221208.contigs.RAST.CDS.1815

6. 5-MethyltetrahydrofolateL-homocysteine S-methyltransferase, EC 2.1.1.13
   5-Methyltetrahydrofolate + L-homocysteine <-> H+ + L-methionine + 5,6,7,8-Tetrahydrofolate  (cytosol)
   Genes: ERR2221208.contigs.RAST.CDS.2689 or ERR2221208.contigs.RAST.CDS.3968

7. Methionine Adenosyltransferase, EC 2.5.1.6
   ATP + H2O + L-methionine -> S-Adenosyl-L-methionine + phosphate + Diphosphate  (cytosol)
   Genes: ERR2221208.contigs.RAST.CDS.2952

8. cysteine synthase, EC 2.5.1.47
   O-Acetyl-L-serine + Hydrogen sulfide -> Acetate + L-cysteine + H+  (cytosol)
   Genes: ERR2221208.contigs.RAST.CDS.1221 or ERR2221208.contigs.RAST.CDS.3359

9. O-succinylhomoserine lyase (H2S), irreversible, EC 4.2.99.9
   Hydrogen sulfide + O-Succinyl-L-homoserine -> H+ + L-homocysteine + Succinate  (cytosol)
   Genes: ERR2221208.contigs.RAST.CDS.1815 or ERR2221208.contigs.RAST.CDS.837

10. S-adenosylhomocysteine nucleosidase reversible, EC 3.2.2.9
   S-Adenosyl-L-homocysteine + H2O <-> Adenine + S-Ribosyl-L-homocysteine  (cytosol)
   Genes: ERR2221208.contigs.RAST.CDS.2721 and ERR2221208.contigs.RAST.CDS.2721

11. cystathionine b-lyase, EC 4.4.1.8
   L-cystathionine + H2O -> L-homocysteine + Ammonium + Pyruvate  (cytosol)
   Genes: ERR2221208.contigs.RAST.CDS.3505

12. homoserine O-succinyltransferase, EC 2.3.1.46
   L-homoserine + Succinyl-CoA -> CoA + O-Succinyl-L-homoserine  (cytosol)
   Genes: ERR2221208.contigs.RAST.CDS.1836

13. Serine acetyltransferase (EC 2.3.1.30)
   Acetyl-CoA + L-serine -> O-Acetyl-L-serine + CoA  (cytosol)
   Genes: ERR2221208.contigs.RAST.CDS.4107

14. L-Serine Ammonia-Lyase Ec:4.3.1.17
   L-serine -> Ammonium + Pyruvate  (cytosol)
   Genes: ERR2221208.contigs.RAST.CDS.61 and ERR2221208.contigs.RAST.CDS.61